Chorismate biosynthesis in Octadecabacter ascidiaceicola

Class: Metabolic intermediate biosynthesis. Proteins placed by automatic annotation (unreviewed entries).

Sub-pathway: chorismate from D-erythrose 4-phosphate and phosphoenolpyruvate
Step 2 of 7: 3-dehydroquinate synthase (EC 4.2.3.4). Genes: aroB (OCA8868_00155, A0A238JMA2)
  7-phospho-2-dehydro-3-deoxy-D-arabino-heptonate = 3-dehydroquinate + phosphate [RHEA:21968]
Step 3 of 7: 3-dehydroquinate dehydratase (EC 4.2.1.10). Genes: aroQ (OCA8868_02533, A0A238KHH2)
  3-dehydroquinate = 3-dehydroshikimate + H2O [RHEA:21096]
Step 4 of 7: shikimate dehydrogenase (NADP(+)) (EC 1.1.1.25). Genes: aroE (OCA8868_02434, A0A238KEJ1)
  shikimate + NADP(+) = 3-dehydroshikimate + NADPH + H(+) [RHEA:17737]
Step 5 of 7: shikimate kinase (EC 2.7.1.71). Genes: aroK (OCA8868_00154, A0A238JK38)
  shikimate + ATP = 3-phosphoshikimate + ADP + H(+) [RHEA:13121]
Step 6 of 7: 3-phosphoshikimate 1-carboxyvinyltransferase (EC 2.5.1.19). Genes: aroA (OCA8868_03128, A0A238KNY7)
  3-phosphoshikimate + phosphoenolpyruvate = 5-O-(1-carboxyvinyl)-3-phosphoshikimate + phosphate [RHEA:21256]
Step 7 of 7: chorismate synthase (EC 4.2.3.5). Genes: aroC (OCA8868_02544, A0A238KFQ7)
  5-O-(1-carboxyvinyl)-3-phosphoshikimate = chorismate + phosphate [RHEA:21020]
